Riboflavin/FAD biosynthesis in Jiangella alkaliphila DSM 45079

Genome GCF_900105925.1 (Actinomycetota); 8 of 12 orthologous groups present.

- ribA, GTP cyclohydrolase II (COG0807; EC 3.5.4.25): BLV05_RS18400 (WP_046772336.1, 421 aa)
  GTP + 4 H2O = 2,5-diamino-6-hydroxy-4-(5-phosphoribosylamino)-pyrimidine + formate + 2 phosphate + 3 H(+)
- ArfB, 2-amino-5-formylamino-6-ribosylaminopyrimidin-4-one 5'-monophosphate deformylase (COG1402; EC 3.5.1.102): BLV05_RS22405 (WP_046772707.1, 256 aa), BLV05_RS31215 (WP_046772994.1, 246 aa), BLV05_RS35665 (WP_046771831.1, 224 aa)
  2-amino-5-formylamino-6-(5-phospho-D-ribosylamino)pyrimidin-4(3H)-one + H2O = 2,5-diamino-6-(1-D-ribosylamino)pyrimidin-4(3H)-one 5'-phosphate + formate + H(+)
- RibD1, Diaminohydroxyphosphoribosylaminopyrimidine deaminase (COG0117; EC 3.5.4.26): BLV05_RS18390 (WP_046772334.1, 365 aa)
  2,5-diamino-6-hydroxy-4-(5-phosphoribosylamino)-pyrimidine + H2O + H(+) = 5-amino-6-(5-phospho-D-ribosylamino)uracil + NH4(+)
- RibD2, 5-amino-6-(5-phosphoribosylamino)uracil reductase (COG1985; EC 1.1.1.193): BLV05_RS18390 (WP_046772334.1, 365 aa), BLV05_RS22945 (WP_046770153.1, 228 aa)
  5-amino-6-(5-phospho-D-ribitylamino)uracil + NADP(+) = 5-amino-6-(5-phospho-D-ribosylamino)uracil + NADPH + H(+)
- RibB, 3,4-dihydroxy-2-butanone 4-phosphate synthase (COG0108; EC 4.1.99.12): BLV05_RS18400 (WP_046772336.1, 421 aa)
  D-ribulose 5-phosphate = (2S)-2-hydroxy-3-oxobutyl phosphate + formate + H(+)
- RibE, 6,7-dimethyl-8-ribityllumazine synthase (COG0054; EC 2.5.1.78): BLV05_RS18405 (WP_046772337.1, 158 aa)
  (2S)-2-hydroxy-3-oxobutyl phosphate + 5-amino-6-(D-ribitylamino)uracil = 6,7-dimethyl-8-(1-D-ribityl)lumazine + phosphate + 2 H2O + H(+)
- RibC, Riboflavin synthase (COG0307; EC 2.5.1.9): BLV05_RS18395 (WP_046772335.1, 205 aa)
  2 6,7-dimethyl-8-(1-D-ribityl)lumazine + H(+) = 5-amino-6-(D-ribitylamino)uracil + riboflavin
- RibF1, FAD synthase (COG0196; EC 2.7.7.2): BLV05_RS25380 (WP_046767594.1, 317 aa)
  FMN + ATP + H(+) = FAD + diphosphate
Not found in this genome: gch3 (COG2429), RibCA (COG1731), RifK (COG1339), RibL (COG0615)
